# Cellular respiration > tricarboxylic acid cycle > succinyl-CoA ligase heterodimer > subunit alpha

Organism: Zoysia japonica ssp. nagirizaki
Source: MapMan bin assignment (PLAZA 5.0)

Genes assigned to this bin (2):
- Zjn_sc00001.1.g05930.1.sm.mkhc
- Zjn_sc00008.1.g10010.1.sm.mkhc

Identifier: 2.3.5.1
Parent bin: Cellular respiration > tricarboxylic acid cycle > succinyl-CoA ligase heterodimer
